# Peroxisome - Carboxydocella thermautotrophica
KEGG pathway cthm04146
Organism: Carboxydocella thermautotrophica (Prokaryotes > Bacteria > Clostridia > Carboxydocella)
Derived from the reference map by orthology, which does not show that the pathway is active here.
Only part of this genome's gene assignments is listed here.
Class: Cellular Processes > Transport and catabolism

[Genes]
- CFE_1437: hydroxymethylglutaryl-CoA lyase [K01640; EC 4.1.3.4]
